Organism: Nannizzia gypsea CBS 118893. Proteins placed by automatic annotation (unreviewed entries).

Sub-pathway: L-glutamate from 2-oxoglutarate and L-glutamine (NAD(+) route)
Step 1 of 1: glutamate synthase (NADH) (EC 1.4.1.14). Genes: MGYG_06381 (E4UZ52)
  2 L-glutamate + NAD(+) = L-glutamine + 2-oxoglutarate + NADH + H(+) [RHEA:13753]

Pathway: L-glutamate biosynthesis via GLT pathway (amino-acid biosynthesis) in Nannizzia gypsea CBS 118893.
